Organism: Tarenaya hassleriana
Source: MapMan bin assignment (PLAZA 5.0)

Synthase complex (41):
THA.LOC104801431, THA.LOC104803832, THA.LOC104804152, THA.LOC104812578, THA.LOC104827412, THA.LOC104824978, THA.LOC104812326, THA.LOC104808100, THA.LOC104804140, THA.LOC104800319, THA.LOC104802108, THA.LOC104827303, THA.LOC104805393, THA.LOC104824977, THA.LOC104809039, THA.LOC104819074, THA.LOC104809037, THA.LOC104815013, THA.LOC104813631, THA.LOC104818469, THA.LOC104803667, THA.LOC104806603, THA.LOC104815176, THA.LOC104804214, THA.LOC104801364,
THA.LOC104819314, THA.LOC104812880, THA.LOC104806446, THA.LOC104799371, THA.LOC104813670, THA.LOC104805675, THA.LOC104800071, THA.LOC104817819, THA.LOC104799323, THA.LOC104807707, THA.LOC104814169, THA.LOC104800208, THA.LOC104827428, THA.LOC104806830, THA.LOC104826050, THA.LOC104806849

Network assembly (21):
THA.LOC104798780 THA.LOC104800907 THA.LOC104801082 THA.LOC104801092 THA.LOC104802596 THA.LOC104802601 THA.LOC104802979 THA.LOC104803289 THA.LOC104805521 THA.LOC104812530 THA.LOC104816922 THA.LOC104818353 THA.LOC104820208 THA.LOC104820989 THA.LOC104821789 THA.LOC104822322 THA.LOC104822325 THA.LOC104825594 THA.LOC104826189 THA.LOC104826710 THA.LOC104827084

Modification (8):
THA.LOC104801282, THA.LOC104809332, THA.LOC104809756, THA.LOC104810339, THA.LOC104814993, THA.LOC104820415, THA.LOC104822994, THA.LOC104825962

MapMan bin: Cell wall organisation > cellulose
Identifier: 21.1
Parent bin: Cell wall organisation
Child terms with annotated genes: Cell wall organisation > cellulose > cellulose synthase complex (CSC) (41); Cell wall organisation > cellulose > cellulose-hemicellulose network assembly (21); Cell wall organisation > cellulose > cellulose modification (8)
